Folate biosynthesis in Yeguia hominis
Subsystem of 2763662.3 (emmamglass/ProbioticsAndWomensHealth), a genome-scale metabolic model of Yeguia hominis. It holds 6 reactions and 3 genes.
The model file names no subsystems; reactions are grouped by the subsystem or pathway that their identifiers have in BiGG, VMH, KEGG or MetaCyc, so a group may be only a fragment of its pathway.
Gene identifiers with a prefix, such as fpa:FPR_12990, appear to be sequence matches in KEGG and can belong to other species.

- Dihydropteroate + ATP + L-Glutamate -> Dihydrofolate + ADP + Phosphate + H+ in the cytosol. 7,8-dihydrofolate synthetase (EC 6.3.2.12, 6.3.2.17), encoded by fpa:FPR_12990.
- H2O + GTP -> 8-amino-2,12,12-trihydroxy-4,4a,5a,6,9,10,11,11a,12,12a-decahydro-[1,3,2]dioxaphosphinino[4',5':5,6]pyrano[3,2-g]pteridine 2-oxide + PPi + H+ in the cytosol. Molybdenum Cofactor Biosynthesis Protein 1 (EC 4.1.99.18), encoded by mpz:Marpi_1498.
- H2O + GTP -> Formamidopyrimidine nucleoside triphosphate + H+ in the cytosol. Gtp 8,9-Hydrolase (EC 3.5.4.16), encoded by rbp:B6259_05255.
- H2O + Formamidopyrimidine nucleoside triphosphate <-> 2,5-Diaminopyrimidine nucleoside triphosphate + Formate + H+ in the cytosol. Formamidopyrimidine Nucleoside Triphosphate Amidohydrolase (EC 3.5.4.16), encoded by rbp:B6259_05255.
- 2,5-Diaminopyrimidine nucleoside triphosphate <-> 2,5-Diamino-6-(5'-triphosphoryl-3',4'-trihydroxy-2'-oxopentyl)- amino-4-oxopyrimidine in the cytosol. 2,5-Diaminopyrimidine Nucleoside Triphosphate Mutase (EC 3.5.4.16), encoded by rbp:B6259_05255.
- 2,5-Diamino-6-(5'-triphosphoryl-3',4'-trihydroxy-2'-oxopentyl)- amino-4-oxopyrimidine -> 7,8-Dihydroneopterin 3'-triphosphate + H2O in the cytosol. 2-Amino-4-Hydroxy-6-(Erythro-1,2,3-Trihydroxypropyl) Dihydropteridine Triphosphate Hydrolase (EC 3.5.4.16), encoded by rbp:B6259_05255.